Clusters of the STRING functional association network
Organism: Trinickia caryophylli

LysE type translocator: SMF29684.1, SMF38577.1, SMF41070.1, SMF48536.1, SMF53759.1, SMF52325.1, SMF56235.1, SMF68544.1, SMF72521.1, SMF82635.1, SMF82639.1
LysE type translocator: SMF29684.1, SMF38577.1, SMF41070.1, SMF52325.1, SMF56235.1, SMF72521.1
EamA-like transporter family, and CYTH domain: SMF33507.1, SMF43962.1, SMF53671.1, SMF53148.1, SMF65907.1, SMF72536.1
EamA domain: SMF00497.1, SMF23802.1, SMF55371.1, SMF74343.1, SMF81908.1
Mixed, incl. Tetracycline resistance protein TetA/multidrug resistance protein MdtG, and Asparaginase activity: SME93478.1, crcB, SME97638.1, SME97701.1, SMF38628.1
RpiR-like, SIS domain, and KDPG/KHG aldolase: SME93231.1, edd, SME93255.1, glk, pgl
Mostly uncharacterized, incl. Electron transporter, transferring electrons within the cyclic electron transport pathway of photosynthesis activity, and BON domain: SME94152.1, SME95097.1, SME95507.1, SME95514.1, SME95520.1, SME97692.1, SME92581.1, SME98552.1, SME99651.1, SME99660.1, SME99666.1, SME99674.1, SME99685.1, SME99835.1, SMF15754.1, SMF17848.1, SMF13326.1, SMF13330.1, SMF18228.1, SMF13340.1, SMF22995.1, SMF30688.1, SMF30707.1, SMF29789.1, SMF37663.1, SMF38840.1, SMF38852.1, SMF45835.1, SMF52394.1, SMF58418.1, SMF58421.1, SMF60685.1, SMF60093.1, SMF63813.1, SMF65572.1, SMF65584.1, SMF65714.1, SMF65723.1, SMF68866.1, SMF68953.1, SMF70475.1, SMF76970.1, SMF79411.1, SMF79417.1, SMF79423.1, SMF79464.1, SMF79774.1
Mixed, incl. Electron transporter, transferring electrons within the cyclic electron transport pathway of photosynthesis activity, and Response to osmotic stress: SME95097.1, SME97692.1, SME98552.1, SME99835.1, SMF15754.1, SMF13326.1, SMF13330.1, SMF18228.1, SMF13340.1, SMF22995.1, SMF30688.1, SMF30707.1, SMF29789.1, SMF37663.1, SMF52394.1, SMF58418.1, SMF58421.1, SMF60685.1, SMF63813.1, SMF68866.1, SMF68953.1, SMF76970.1, SMF79464.1
Mixed, incl. Response to osmotic stress, and Ysc84 actin-binding domain: SME99835.1, SMF15754.1, SMF13326.1, SMF13330.1, SMF18228.1, SMF13340.1, SMF22995.1, SMF37663.1, SMF58418.1, SMF58421.1, SMF60685.1, SMF68866.1, SMF68953.1, SMF76970.1, SMF79464.1
Mixed, incl. Ysc84 actin-binding domain, and Response to osmotic stress: SMF18228.1, SMF22995.1, SMF37663.1, SMF58418.1, SMF58421.1, SMF60685.1, SMF68866.1, SMF68953.1, SMF76970.1, SMF79464.1
BON domain, and Cell pole: SMF22995.1, SMF37663.1, SMF68866.1, SMF76970.1, SMF79464.1
Electron transporter, transferring electrons within the cyclic electron transport pathway of photosynthesis activity, and Glycosyltransferase 2-like: SME99835.1, SMF15754.1, SMF13326.1, SMF13330.1, SMF13340.1
Electron transporter, transferring electrons within the cyclic electron transport pathway of photosynthesis activity, and High potential iron-sulfur protein: SME95097.1, SME97692.1, SMF29789.1, SMF52394.1, SMF63813.1
Mostly uncharacterized, incl. DNA-binding protein Dps, and DUF883 N-terminal domain: SME94152.1, SME95507.1, SME95514.1, SME95520.1, SME92581.1, SME99651.1, SME99660.1, SME99666.1, SME99674.1, SME99685.1, SMF17848.1, SMF38840.1, SMF38852.1, SMF45835.1, SMF60093.1, SMF65714.1, SMF65723.1, SMF70475.1, SMF79411.1, SMF79417.1, SMF79423.1, SMF79774.1
Mixed, incl. DNA-binding protein Dps, and DUF883 N-terminal domain: SME94152.1, SME95507.1, SME95514.1, SME95520.1, SME92581.1, SMF17848.1, SMF45835.1, SMF60093.1, SMF70475.1, SMF79411.1, SMF79417.1, SMF79423.1, SMF79774.1
Mixed, incl. DNA-binding protein Dps, and PhoH-like protein: SME94152.1, SMF17848.1, SMF60093.1, SMF70475.1, SMF79411.1, SMF79417.1, SMF79423.1, SMF79774.1
DUF883 N-terminal domain, and Glycine zipper 2TM domain: SME95507.1, SME95514.1, SME95520.1, SME92581.1, SMF45835.1
Mixed, incl. Flavodoxin/nitric oxide synthase, and Virulence factor BrkB: SME99651.1, SME99660.1, SME99666.1, SME99674.1, SME99685.1
Mixed, incl. UspA, and Dienelactone hydrolase: SMF03211.1, SMF03246.1, SMF03257.1, SMF06662.1, SMF06705.1, SMF16319.1, SMF16332.1, SMF33323.1, SMF33333.1, SMF33370.1, SMF40837.1, SMF52408.1, SMF59794.1, SMF66768.1, SMF69138.1, SMF69145.1, SMF69152.1, SMF69160.1, SMF69166.1, SMF69172.1, SMF69184.1, SMF69187.1, SMF69192.1, SMF69197.1, SMF79406.1, SMF79702.1, SMF79733.1, SMF82109.1, SMF82127.1, SMF82134.1, SMF82145.1
Mixed, incl. UspA, and LOG family: SMF06662.1, SMF16319.1, SMF16332.1, SMF33370.1, SMF59794.1, SMF69138.1, SMF69145.1, SMF69152.1, SMF69160.1, SMF69166.1, SMF69172.1, SMF79702.1, SMF79733.1, SMF82127.1, SMF82134.1, SMF82145.1
BON domain, and LOG family: SMF69138.1, SMF69145.1, SMF69152.1, SMF69160.1, SMF69166.1
UspA: SMF16319.1, SMF16332.1, SMF59794.1, SMF79702.1, SMF79733.1
Mixed, incl. Dienelactone hydrolase, and UspA: SMF03211.1, SMF03246.1, SMF03257.1, SMF06705.1, SMF33323.1, SMF33333.1, SMF40837.1, SMF52408.1, SMF66768.1, SMF69184.1, SMF69187.1, SMF69192.1, SMF69197.1, SMF79406.1, SMF82109.1
Mixed, incl. Dienelactone hydrolase, and Protein kinase-like domain superfamily: SMF03211.1, SMF03246.1, SMF03257.1, SMF06705.1, SMF33323.1, SMF33333.1, SMF52408.1, SMF66768.1, SMF79406.1, SMF82109.1
Protein kinase-like domain superfamily, and Dienelactone hydrolase: SMF03211.1, SMF06705.1, SMF66768.1, SMF79406.1, SMF82109.1
UspA, and Bacterial OsmY and nodulation domain: SMF40837.1, SMF69184.1, SMF69187.1, SMF69192.1, SMF69197.1
Mostly uncharacterized, incl. Ferritin-like, and UPF0759 superfamily: SME93446.1, SME93456.1, SME94898.1, SME99245.1, SMF00181.1, SMF06145.1, SMF09438.1, SMF09447.1, SMF21199.1, SMF30622.1, SMF30634.1, SMF30715.1, SMF30727.1, SMF30736.1, SMF42031.1, SMF45791.1, SMF50106.1, SMF55176.1, SMF58651.1, SMF57768.1, SMF57771.1, SMF62715.1, SMF62751.1, SMF63048.1, SMF63054.1, SMF66841.1, SMF66849.1, SMF65549.1, SMF68842.1, ku, SMF68873.1, SMF68887.1, SMF68927.1, SMF68943.1, SMF70155.1, SMF81471.1, SMF82415.1
Mixed, incl. Ferritin-like, and UPF0759 superfamily: SME94898.1, SME99245.1, SMF00181.1, SMF06145.1, SMF21199.1, SMF30622.1, SMF30634.1, SMF30736.1, SMF45791.1, SMF50106.1, SMF55176.1, SMF58651.1, SMF57768.1, SMF57771.1, SMF62715.1, SMF62751.1, SMF63048.1, SMF63054.1, SMF66841.1, SMF66849.1, SMF65549.1, SMF68842.1, ku, SMF68873.1, SMF68887.1, SMF68927.1, SMF68943.1, SMF82415.1
Mixed, incl. Ferritin-like, and UPF0759 superfamily: SME94898.1, SME99245.1, SMF00181.1, SMF21199.1, SMF30622.1, SMF30634.1, SMF30736.1, SMF45791.1, SMF50106.1, SMF55176.1, SMF62715.1, SMF62751.1, SMF63048.1, SMF63054.1, SMF68842.1, ku, SMF68873.1, SMF68887.1, SMF68927.1, SMF68943.1
Mixed, incl. Ferritin-like, and UPF0759 superfamily: SME94898.1, SME99245.1, SMF00181.1, SMF30622.1, SMF30634.1, SMF30736.1, SMF50106.1, SMF55176.1, SMF63048.1, SMF63054.1, SMF68842.1, ku
Mixed, incl. Domain of unknown function (DUF892), and Domain of unknown function DUF4142: SME94898.1, SME99245.1, SMF00181.1, SMF30622.1, SMF30634.1, SMF55176.1
Alpha-D-phosphohexomutase, C-terminal, and Uridylyltransferase activity: SME97016.1, glmM, SMF25331.1, prs, glmU, glmS
Mixed, incl. Virulence factor BrkB, and RmlC-like cupin domain superfamily: SMF06145.1, SMF58651.1, SMF66841.1, SMF66849.1, SMF65549.1, SMF82415.1
Mixed, incl. DinB superfamily, and Peptidase complex: SME93446.1, SME93456.1, SMF30715.1, SMF30727.1, SMF42031.1, SMF81471.1
Mixed, incl. SmpA / OmlA family, and Multi antimicrobial extrusion protein: SMF21587.1, SMF21596.1, SMF48297.1, SMF48303.1, SMF48309.1, SMF48315.1
Mixed, incl. GntR, C-terminal, and Bacterial transcriptional regulator: SME95530.1, SME96543.1, SME99840.1, SME92766.1, SMF05456.1, SMF06905.1, SMF08665.1, SMF08713.1, SMF04181.1, SMF14383.1, SMF15994.1, SMF16019.1, SMF16031.1, SMF16099.1, SMF17744.1, SMF13352.1, SMF18796.1, SMF23258.1, SMF23620.1, SMF34057.1, SMF34111.1, SMF34120.1, SMF34196.1, SMF29545.1, SMF39752.1, SMF39933.1, SMF40051.1, SMF40147.1, SMF40484.1, SMF44339.1, pxpA, SMF49519.1, SMF49529.1, SMF49884.1, SMF49975.1, mntH, SMF55269.1, SMF57408.1, SMF58943.1, SMF58098.1, SMF59690.1, SMF63446.1, SMF63073.1, SMF66391.1, SMF65791.1, SMF65807.1, SMF74673.1, SMF78516.1, kynB, kynU, kynA, fur-2, SMF78557.1, SMF78563.1, SMF78569.1, SMF78202.1, SMF79772.1, SMF81003.1, SMF81009.1, pxpA-2
Mixed, incl. Bacterial transcriptional regulator, and Cyclophilin-like domain superfamily: SME95530.1, SME99840.1, SME92766.1, SMF05456.1, SMF08665.1, SMF08713.1, SMF14383.1, SMF13352.1, SMF23620.1, SMF29545.1, SMF39752.1, SMF39933.1, SMF40147.1, pxpA, SMF49519.1, SMF49529.1, SMF49884.1, mntH, SMF55269.1, SMF58943.1, SMF63446.1, SMF63073.1, SMF74673.1, SMF78516.1, kynB, kynU, kynA, fur-2, SMF78557.1, SMF78563.1, SMF78569.1, SMF79772.1, SMF81003.1, SMF81009.1, pxpA-2
Bacterial transcriptional regulator, and Cyclophilin-like domain superfamily: SME95530.1, SME99840.1, SME92766.1, SMF05456.1, SMF08665.1, SMF08713.1, SMF14383.1, SMF13352.1, SMF23620.1, SMF29545.1, SMF39752.1, SMF39933.1, pxpA, SMF49519.1, SMF49529.1, SMF49884.1, SMF58943.1, SMF63446.1, SMF63073.1, SMF74673.1, SMF79772.1, SMF81003.1, SMF81009.1, pxpA-2
Bacterial transcriptional regulator: SME95530.1, SME99840.1, SME92766.1, SMF05456.1, SMF14383.1, SMF13352.1, SMF23620.1, SMF29545.1, SMF49884.1, SMF58943.1, SMF63446.1, SMF63073.1, SMF74673.1, SMF79772.1
Helix_turn_helix isocitrate lyase regulation: SME92766.1, SMF13352.1, SMF29545.1, SMF58943.1, SMF74673.1
